UDP-alpha-D-glucuronate biosynthesis in Actinoplanes italicus

Class: Nucleotide-sugar biosynthesis. Proteins placed by automatic annotation (unreviewed entries).

Sub-pathway: UDP-alpha-D-glucuronate from UDP-alpha-D-glucose
Step 1 of 1: UDP-glucose 6-dehydrogenase (EC 1.1.1.22). Genes: CLV67_111121 (A0A2T0K7I6)
  UDP-alpha-D-glucose + 2 NAD(+) + H2O = UDP-alpha-D-glucuronate + 2 NADH + 3 H(+) [RHEA:23596]
